Tetrahydrofolate interconversion in Sula dactylatra

Class: One-carbon metabolism. Proteins placed by automatic annotation (unreviewed entries).

Member: glycine hydroxymethyltransferase (EC 2.1.2.1). Genes: Shmt1 (SULDAC_R02826, A0A851B2A7)
  (6R)-5,10-methylene-5,6,7,8-tetrahydrofolate + glycine + H2O = (6S)-5,6,7,8-tetrahydrofolate + L-serine [RHEA:15481]
Member: methylenetetrahydrofolate reductase (NADPH) (EC 1.5.1.53); methylenetetrahydrofolate reductase [NAD(P)H] (EC 1.5.1.20). Genes: Mthfr (SULDAC_R03072, A0A851ALH6)
  (6S)-5-methyl-5,6,7,8-tetrahydrofolate + NADP(+) = (6R)-5,10-methylene-5,6,7,8-tetrahydrofolate + NADPH + H(+) [RHEA:19817]
Member: methylenetetrahydrofolate dehydrogenase (NADP(+)) (EC 1.5.1.5); formate--tetrahydrofolate ligase (EC 6.3.4.3). Genes: Mthfd1l (SULDAC_R06548, A0A850ZUX1)
  (6R)-5,10-methylene-5,6,7,8-tetrahydrofolate + NADP(+) = (6R)-5,10-methenyltetrahydrofolate + NADPH [RHEA:22812]
  (6S)-5,6,7,8-tetrahydrofolate + formate + ATP = (6R)-10-formyltetrahydrofolate + ADP + phosphate [RHEA:20221]
Member: methenyltetrahydrofolate cyclohydrolase (EC 3.5.4.9); formate--tetrahydrofolate ligase (EC 6.3.4.3). Genes: Mthfd1 (SULDAC_R00488, A0A851A5M9)
  (6R)-5,10-methenyltetrahydrofolate + H2O = (6R)-10-formyltetrahydrofolate + H(+) [RHEA:23700]
  (6S)-5,6,7,8-tetrahydrofolate + formate + ATP = (6R)-10-formyltetrahydrofolate + ADP + phosphate [RHEA:20221]
Other members. Genes: Shmt2 (SULDAC_R12633, A0A851AFL5)
